Riboflavin metabolism - Thiomicrospira cyclica
KEGG pathway tcy00740
Organism: Thiomicrospira cyclica (Prokaryotes > Bacteria > other Gammaproteobacteria > Thiomicrospira)
Projected from a reference pathway through KEGG orthologs, so not all of it need apply to this organism.
Class: Metabolism > Metabolism of cofactors and vitamins

[Riboflavin biosynthesis, plants and bacteria, GTP => riboflavin/FMN/FAD (module M00125, partly present)]
1) GTP => 2,5-Diamino-6-(5-phospho-D-ribosylamino)pyrimidin-4(3H)-one. GTP + 4 H2O <=> Formate + 2,5-Diamino-6-(5-phospho-D-ribosylamino)pyrimidin-4(3H)-one + 2 Orthophosphate (R00425, EC 3.5.4.25). Catalysed by 3,4-dihydroxy 2-butanone 4-phosphate synthase / GTP cyclohydrolase II: Thicy_1038.
2) 2,5-Diamino-6-(5-phospho-D-ribosylamino)pyrimidin-4(3H)-one => 5-Amino-6-(5'-phosphoribosylamino)uracil. 2,5-Diamino-6-(5-phospho-D-ribosylamino)pyrimidin-4(3H)-one + H2O <=> 5-Amino-6-(5'-phosphoribosylamino)uracil + Ammonia (R03459, EC 3.5.4.26). Catalysed by diaminohydroxyphosphoribosylaminopyrimidine deaminase / 5-amino-6-(5-phosphoribosylamino)uracil reductase: Thicy_1040.
3) 5-Amino-6-(5'-phosphoribosylamino)uracil => 5-Amino-6-(5'-phospho-D-ribitylamino)uracil. 5-Amino-6-(5'-phospho-D-ribitylamino)uracil + NADP+ <=> 5-Amino-6-(5'-phosphoribosylamino)uracil + NADPH + H+ (R03458, EC 1.1.1.193). Catalysed by diaminohydroxyphosphoribosylaminopyrimidine deaminase / 5-amino-6-(5-phosphoribosylamino)uracil reductase: Thicy_1040.
4) 5-Amino-6-(5'-phospho-D-ribitylamino)uracil => 5-Amino-6-(1-D-ribitylamino)uracil. Reaction R07280. No gene is listed for this step.
5) New starting compound: D-Ribulose 5-phosphate => L-3,4-Dihydroxybutan-2-one 4-phosphate. D-Ribulose 5-phosphate <=> L-3,4-Dihydroxybutan-2-one 4-phosphate + Formate (R07281, EC 4.1.99.12). Catalysed by 3,4-dihydroxy 2-butanone 4-phosphate synthase / GTP cyclohydrolase II: Thicy_1038.
6) 5-Amino-6-(1-D-ribitylamino)uracil + L-3,4-Dihydroxybutan-2-one 4-phosphate => 6,7-Dimethyl-8-(D-ribityl)lumazine. 5-Amino-6-(1-D-ribitylamino)uracil + L-3,4-Dihydroxybutan-2-one 4-phosphate <=> 6,7-Dimethyl-8-(D-ribityl)lumazine + 2 H2O + Orthophosphate (R04457, EC 2.5.1.78). Catalysed by 6,7-dimethyl-8-ribityllumazine synthase: Thicy_1037.
7) 6,7-Dimethyl-8-(D-ribityl)lumazine => Riboflavin. 2 6,7-Dimethyl-8-(D-ribityl)lumazine <=> Riboflavin + 5-Amino-6-(1-D-ribitylamino)uracil (R00066, EC 2.5.1.9). Catalysed by riboflavin synthase: Thicy_1039.
8) Riboflavin => FMN. ATP + Riboflavin <=> ADP + FMN (R00549, EC 2.7.1.26). Catalysed by riboflavin kinase / FMN adenylyltransferase: Thicy_1177.
9) FMN => FAD. ATP + FMN <=> Diphosphate + FAD (R00161, EC 2.7.7.2). Catalysed by riboflavin kinase / FMN adenylyltransferase: Thicy_1177.

[Further reactions]
- Dimethylallyl diphosphate => Dimethylallyl phosphate. Dimethylallyl diphosphate + H2O <=> Dimethylallyl phosphate + Orthophosphate (R12896, EC 3.6.1.-). Catalysed by ADP-ribose diphosphatase: Thicy_0803.
